A KEGG organism pathway
Organism: Candidatus Nitrosoglobus terrae (Prokaryotes > Bacteria > other Gammaproteobacteria > Nitrosoglobus)
The steps and any description are KEGG's general ones. This genome's genes are matched to them by orthology.

Reaction sequence 1
1) D-Glucose 1-phosphate => dTDP-glucose. dTTP + D-Glucose 1-phosphate <=> Diphosphate + dTDP-glucose (R02328, EC 2.7.7.24). Catalysed by glucose-1-phosphate thymidylyltransferase: TAO_1555.
2) dTDP-glucose => dTDP-4-oxo-6-deoxy-D-glucose. dTDP-glucose <=> dTDP-4-oxo-6-deoxy-D-glucose + H2O (R06513, EC 4.2.1.46). Catalysed by dTDP-glucose 4,6-dehydratase: TAO_1556.
3) dTDP-4-oxo-6-deoxy-D-glucose <=> dTDP-4-dehydro-beta-L-rhamnose (R06514, EC 5.1.3.13). Catalysed by dTDP-4-dehydrorhamnose 3,5-epimerase: TAO_1554.
4) dTDP-4-dehydro-beta-L-rhamnose => dTDP-L-rhamnose. dTDP-L-rhamnose + NADP+ <=> dTDP-4-dehydro-beta-L-rhamnose + NADPH + H+ (R02777, EC 1.1.1.133). Catalysed by dTDP-4-dehydrorhamnose reductase: TAO_1553.

Further reactions
D-Glucose 1-phosphate <=> D-Glucose 6-phosphate (R08639, EC 5.4.2.2). Catalysed by phosphoglucomutase: TAO_1363; phosphomannomutase / phosphoglucomutase: TAO_0066.
1D-myo-Inositol 3-phosphate => myo-Inositol. 1D-myo-Inositol 3-phosphate + H2O <=> myo-Inositol + Orthophosphate (R01187, EC 3.1.3.25). Catalysed by myo-inositol-1(or 4)-monophosphatase: TAO_0576, TAO_0853.
D-Glucose => D-Glucose 6-phosphate. ATP + D-Glucose <=> ADP + D-Glucose 6-phosphate (R00299, EC 2.7.1.2). Catalysed by glucokinase: TAO_1073.

Compounds on the reference map, across all species
D-Glucose; D-Glucose 6-phosphate; D-Glucose 1-phosphate; myo-Inositol; Streptomycin; dTDP-4-dehydro-beta-L-rhamnose; 2,4,6/3,5-Pentahydroxycyclohexanone; dTDP-glucose; Streptidine 6-phosphate; Streptomycin 6-phosphate; 1-Amino-1-deoxy-scyllo-inositol; Dihydrostreptomycin 6-phosphate; 1-Amino-1-deoxy-scyllo-inositol 4-phosphate; 1-Guanidino-1-deoxy-scyllo-inositol 4-phosphate; 1D-1-Guanidino-3-amino-1,3-dideoxy-scyllo-inositol; dTDP-L-rhamnose; dTDP-L-dihydrostreptose; 1D-myo-Inositol 3-phosphate; 1-Guanidino-1-deoxy-scyllo-inositol; 1D-1-Guanidino-1-deoxy-3-dehydro-scyllo-inositol; O-(1->4)-alpha-L-Dihydrostreptosyl-streptidine 6-phosphate; NDP-N-methyl-L-glucosamine; N1-Amidinostreptamine 6-phosphate; dTDP-4-oxo-6-deoxy-D-glucose

The pathway described above: Streptomycin biosynthesis - Candidatus Nitrosoglobus terrae
KEGG pathway ntt00521
Class: Metabolism > Biosynthesis of other secondary metabolites

Streptomycin is an aminocyclitol-aminoglycoside antibiotic produced by Streptomyces griseus. Streptomycin consists of aminocyclitol (streptidine), 6-deoxyhexose (streptose), and N-methyl-L-glucosamine moieties, which are formed by independent biosynthetic pathways. All of the moieties are derived from D-glucose. The streptidine moiety is synthesized via myo-inositol, which is then oxidized at C-1 and transaminated to give scyllo-inosamine. After phosphorylation, the compound is transamidinated by arginine. The same procedure is repeated at the C-3 position. The streptose moiety is made from D-glucose via a dTDP-glucose pathway. The exact biosynthetic route for the N-methyl-L-glucosamine moiety is unknown, though the biosynthetic gene cluster have been proposed.

Modules complete in this genome
dTDP-L-Rha biosynthesis, Glc-1P => dTDP-L-Rha (M00793)

Related pathways
Polyketide sugar unit biosynthesis
